Organism: Lupinus albus
Source: MapMan bin assignment (PLAZA 5.0)

Subgroup 1 (8):
Lalb_Chr15g0077201, Lalb_Chr04g0260781, Lalb_Chr15g0077191, Lalb_Chr14g0368721, Lalb_Chr23g0267141, Lalb_Chr04g0263641, Lalb_Chr18g0045611, Lalb_Chr08g0238471

Glucuronoxylan (3):
Lalb_Chr01g0004571, Lalb_Chr03g0027671, Lalb_Chr24g0394901

MapMan bin: Cell wall organisation > hemicellulose > xylan > biosynthesis > glucuronosyltransferase activities
Identifier: 21.2.2.1.2
Parent bin: Cell wall organisation > hemicellulose > xylan > biosynthesis
Child terms with annotated genes: Cell wall organisation > hemicellulose > xylan > biosynthesis > glucuronosyltransferase activities > glucuronosyltransferase (GUX) (8); Cell wall organisation > hemicellulose > xylan > biosynthesis > glucuronosyltransferase activities > glucuronoxylan glucuronosyltransferase (IRX7) (3)
